L-tyrosine biosynthesis in Domibacillus mangrovi

Class: Amino-acid biosynthesis. Proteins placed by automatic annotation (unreviewed entries).

Sub-pathway: (4-hydroxyphenyl)pyruvate from prephenate (NAD(+) route)
Step 1 of 1: prephenate dehydrogenase (EC 1.3.1.12). Genes: BLL40_00735 (A0A1Q5P6T8)
  prephenate + NAD(+) = 3-(4-hydroxyphenyl)pyruvate + CO2 + NADH [RHEA:13869]
